Amino acid metabolism > degradation > aromatic amino acid > tyrosine > tyrosine aminotransferase (TAT)
Phyllostachys edulis, MapMan bin assignment (PLAZA 5.0)

Identifier: 4.2.8.4.1
Parent bin: Amino acid metabolism > degradation > aromatic amino acid > tyrosine

Genes assigned to this bin (8):
PH02Gene31171, PH02Gene37152, PH02Gene37749, PH02Gene39337, PH02Gene40604, PH02Gene23476, PH02Gene06386, PH02Gene23472
